Wybutosine-tRNA(Phe) biosynthesis in Colletotrichum spinosum

Class: tRNA modification. Proteins placed by automatic annotation (unreviewed entries).

Member: tRNA 4-demethylwyosine synthase (AdoMet-dependent) (EC 4.1.3.44). Genes: tyw1 (C8035_v006927, A0A4R8QJ15)
  N(1)-methylguanosine(37) in tRNA(Phe) + pyruvate + S-adenosyl-L-methionine = 4-demethylwyosine(37) in tRNA(Phe) + 5'-deoxyadenosine + L-methionine + CO2 + H2O [RHEA:36347]
Member: tRNA(Phe) (4-demethylwyosine(37)-C(7)) aminocarboxypropyltransferase (EC 2.5.1.114). Genes: trm12 (C8035_v001233, A0A4R8QTQ6)
  4-demethylwyosine(37) in tRNA(Phe) + S-adenosyl-L-methionine = 4-demethyl-7-[(3S)-3-amino-3-carboxypropyl]wyosine(37) in tRNA(Phe) + S-methyl-5'-thioadenosine + H(+) [RHEA:36355]
Member: tRNA(Phe) [7-(3-amino-3-carboxypropyl)wyosine(37)-O]-methyltransferase (EC 2.1.1.290); tRNA(Phe) {7-[3-amino-3-(methoxycarbonyl)propyl]wyosine(37)-N}-methoxycarbonyltransferase (EC 2.3.1.231). Genes: PPM2 (C8035_v010219, A0A4R8Q0S5)
  7-[(3S)-3-amino-3-carboxypropyl]wyosine(37) in tRNA(Phe) + S-adenosyl-L-methionine = 7-[(3S)-(3-amino-3-methoxycarbonyl)propyl]wyosine(37) in tRNA(Phe) + S-adenosyl-L-homocysteine [RHEA:36903]
  7-[(3S)-(3-amino-3-methoxycarbonyl)propyl]wyosine(37) in tRNA(Phe) + S-adenosyl-L-methionine + CO2 = wybutosine(37) in tRNA(Phe) + S-adenosyl-L-homocysteine + 2 H(+) [RHEA:37119]
